KBase model GCF_000008645.1, a genome-scale metabolic model of Methanothermobacter thermautotrophicus str. Delta H: subsystems with one or two reactions
The model file names no subsystems; reactions are grouped by the subsystem or pathway that their identifiers have in BiGG, VMH, KEGG or MetaCyc, so a group may be only a fragment of its pathway.

Oxidative Phosphorylation
- FADH2 + Ubiquinone-8 <=> FAD + H+ + Ubiquinol-8 in the cytosol. succinate dehyrdogenase, encoded by tfrB and tfrA.

Phenylalanine metabolism
- H2O + H+ + 2-Phenylacetamide <=> NH3 + PACT in the cytosol. 2-phenylacetamide amidohydrolase (EC 3.5.1.4), encoded by MTH_RS08675.
- 2-Oxoglutarate + L-Phenylalanine <=> L-Glutamate + Phenylpyruvate in the cytosol. L-Phenylalanine:2-oxoglutarate aminotransferase (EC 2.6.1.1, 2.6.1.5, 2.6.1.57), encoded by gntC or (MTH_RS08110 and hisC).

(aminomethyl)phosphonate degradation
- H2O + PPi => 2 Phosphate + H+ in the cytosol. diphosphate phosphohydrolase (EC 3.6.1.1), encoded by MTH_RS01210.

Transport, extracellular
- L-Proline [extracellular space] + Na+ [extracellular space] <=> L-Proline [cytosol] + Na+ [cytosol]. Na+/Proline-L symporter, encoded by MTH_RS08890.
- Ca2+ [extracellular space] + H+ [cytosol] => Ca2+ [cytosol] + H+ [extracellular space]. calcium transport in/out via proton antiporter (EC 2.A.19.-.-), no gene assigned.

Transport, Vacuolar
- H2O [cytosol] => H2O [extracellular space]. H2Ot5, no gene assigned.

Purine and Pyrimidine Biosynthesis
- S-Dihydroorotate + Menaquinone 8 => Orotate + Menaquinol 8 in the cytosol. dihydroorotic acid (menaquinone-8) (EC 1.3.3.1), encoded by MTH_RS05775 and MTH_RS05780.

Peptidoglycan Metabolism
- ATP + NH3 + Undecaprenyl-diphospho-N-acetylmuramoyl-(N-acetylglucosamine)-L-alanyl-D-glutamyl-L-lysyl-D-alanyl-D-alanine => ADP + Phosphate + H+ + Undecaprenyl-diphospho-N-acetylmuramoyl-(N-acetylglucosamine)-L-alanyl-D-glutaminyl-L-lysyl-D-alanyl-D-alanine in the cytosol. Undecaprenyl-diphospho-N-acetylmuramoyl-(N-acetylglucosamine)- (EC 6.3.1.2), encoded by glnA.

Aminobenzoate degradation
- H2O + Benzamide => NH3 + Benzoate in the cytosol. Acylamide aminohydrolase (EC 3.5.1.4), encoded by MTH_RS08675.

Synthesis and degradation of ketone bodies
- H2O + Acetyl-CoA + Acetoacetyl-CoA => CoA + H+ + HMG-CoA in the cytosol. acetyl-CoA:acetoacetyl-CoA C-acetyltransferase (thioester-hydrolysing, carboxymethyl-forming) (EC 2.3.3.10, 4.1.3.5), encoded by MTH_RS03720.

Pentose and glucuronate interconversions
- UTP + Glucose-1-phosphate <=> PPi + UDP-glucose in the cytosol. UTP:alpha-D-glucose-1-phosphate uridylyltransferase (EC 2.7.7.9), encoded by galU.

Propanoate metabolism
- CoA + 2-Oxobutyrate <=> Formate + Propionyl-CoA in the cytosol. propanoyl-CoA:formate C-propanoyltransferase (EC 2.3.1.-, 2.3.1.54), encoded by MTH_RS01590.

superpathway of chorismate metabolism
- H2O + GTP => Formate + H+ + 7,8-Dihydroneopterin 3'-triphosphate in the cytosol. GTP 7,8-8,9-dihydrolase (EC 3.5.4.16), encoded by mptA.
- 1-4-Dihydroxy-2-naphthoate + Farnesylfarnesylgeraniol => CO2 + PPi + 2-Demethylmenaquinol 8 in the cytosol. 1,4-dihydroxy-2-naphthoate octaprenyltransferase (EC 2.5.1.74), no gene assigned.

Lysine degradation
- 2-Oxo-6-aminocaproate => H2O + H+ + delta1-Piperideine-2-carboxylate in the cytosol. 6-Amino-2-oxohexanoate cyclation, no gene assigned.

Galactose metabolism
- UDP-glucose <=> UDP-galactose in the cytosol. UDPglucose 4-epimerase (EC 5.1.3.2), encoded by galE and MTH_RS01750.
- UDP-galactose <=> UDP-D-galacto-1,4-furanose in the cytosol. UDP-D-galactopyranose furanomutase (EC 5.4.99.9), encoded by glf.

Citric Acid Cycle
- Fumarate + Menaquinol 8 <=> Succinate + Menaquinone 8 in the cytosol. fumarate reductase (EC 1.3.99.1), encoded by tfrA or (tfrB and tfrA).
- Fumarate + 2-Demethylmenaquinol 8 <=> Succinate + 2-Demethylmenaquinone 8 in the cytosol. fumarate reductase (EC 1.3.99.1), encoded by tfrA or (tfrB and tfrA).

Oxidoreduction of electron transfer metabolites
- NADH [cytosol] + 4.5 H+ [cytosol] + Ubiquinone-8 [cytosol] <=> NAD [cytosol] + 3.5 H+ [extracellular space] + Ubiquinol-8 [cytosol]. NADH dehydrogenase (ubiquinone-8 & 3.5 protons) (EC 1.6.5.3), encoded by nuoE.

Glutathione metabolism
- H2O + Cys-Gly <=> Glycine + L-Cysteine in the cytosol. L-cysteinylglycine dipeptidase (EC 3.4.11.1, 3.4.11.2, 3.4.11.23), encoded by map or MTH_RS04645.
- L-Glutamate + Cys-Gly => H2O + GSH in the cytosol. glutathione gamma-glutamylaminopeptidase (EC 2.3.2.2, 3.4.19.13), no gene assigned.

adenosylcobalamin biosynthesis II (aerobic)
- S-Adenosyl-L-methionine + UroporphyrinogenIII <=> S-Adenosyl-homocysteine + H+ + Precorrin 1 in the cytosol. S-adenosyl-L-methionine:uroporphyrinogen-III C-methyltransferase (EC 2.1.1.107), encoded by cobA.
- S-Adenosyl-L-methionine + Precorrin 1 <=> S-Adenosyl-homocysteine + Precorrin 2 in the cytosol. S-adenosyl-L-methionine:precorrin-1 C-methyltransferase (EC 2.1.1.107), encoded by cobA.

Butanoate metabolism
- ATP + CoA + Acetoacetate => PPi + AMP + H+ + Acetoacetyl-CoA in the cytosol. Acetoacetate:CoA ligase (AMP-forming) (EC 6.2.1.16), encoded by MTH_RS03060.

Vitamin B6 metabolism
- H2O + 4-(Phosphonooxy)-threonine => Phosphate + 4-Hydroxy-L-threonine in the cytosol. O-Phospho-4-hydroxy-L-threonine phospho-lyase (adding water) (EC 4.2.3.1), encoded by thrC.
- L-Glutamine + Glyceraldehyde3-phosphate + D-Ribulose5-phosphate => 3 H2O + Phosphate + Pyridoxal phosphate + L-Glutamate + H+ in the cytosol. Pyridoxal 5-phosphate synthase, encoded by pdxT or pdxS.

enterobacterial common antigen biosynthesis
- UDP-N-acetylglucosamine + Undecaprenylphosphate <=> UMP + Undecaprenyl diphospho N-acetyl-glucosamine in the cytosol. UDP-N-acetyl-D-glucosamine:undecaprenyl-phosphate N-acetyl-D-glucosamine phosphotransferase (EC 2.7.8.33), encoded by MTH_RS02735.

aerobic respiration I (cytochrome c)
- Succinate + Ubiquinone-8 <=> Fumarate + Ubiquinol-8 in the cytosol. fumarate reductase complex (i.e. FRD, involved in anaerobic respiration, repressed in aerobic respiration) (EC 1.3.5.1, 1.3.99.1), encoded by tfrA or (tfrB and tfrA).

Benzoate degradation
- H+ + 4-Carboxymuconolactone => CO2 + 3-oxoadipate-enol-lactone in the cytosol. 4-Carboxymuconolactone carboxy-lyase (EC 4.1.1.44), encoded by MTH_RS01065.

Fatty acid elongation
- Acetyl-CoA + Butyryl-CoA <=> CoA + 3-Oxohexanoyl-CoA in the cytosol. butanoyl-CoA:acetyl-CoA C-butanoyltransferase (EC 2.3.1.16, 2.3.1.9), encoded by MTH_RS03725.

pyruvate to cytochrome bo oxidase electron transfer
- H2O + Pyruvate + Ubiquinone-8 <=> CO2 + Acetate + Ubiquinol-8 in the cytosol. pyruvic (cytochrome b1) dehydrogenase (EC 1.2.2.2, 1.2.5.1), encoded by MTH_RS02215.

long-chain fatty acid activation
- ATP + CoA + ocdca <=> PPi + AMP + H+ + strcoa in the cytosol. acyl-coenzyme A ligase (EC 6.2.1.3), encoded by MTH_RS03060.
- ATP + CoA + Myristic acid => PPi + AMP + H+ + Myristoyl-CoA in the cytosol. acyl-coenzyme A ligase (EC 6.2.1.3), encoded by MTH_RS03060.

Central Metabolism
- CO2 + H+ + Succinyl-CoA + Reducedferredoxin <=> CoA + 2-Oxoglutarate + Oxidizedferredoxin in the cytosol. 2-oxoglutarate synthase (rev) (EC 1.2.7.3), encoded by MTH_RS04890 or MTH_RS04900 or (korB and MTH_RS02495) or MTH_RS04885.

Carbon fixation pathways in prokaryotes
- Fumarate + FADH2 => FAD + Succinate + H+ in the cytosol. Succinate:(acceptor) oxidoreductase (EC 1.3.99.1), encoded by tfrB and tfrA.

Channel-type facilitator
- H+ [extracellular space] + K+ [cytosol] <=> H+ [cytosol] + K+ [extracellular space]. potassium transport out via proton antiport (EC 2.A.37.-.-), encoded by MTH_RS06035 or MTH_RS06040.

Styrene degradation
- H2O + Acrylamide => NH3 + Acrylate in the cytosol. AMID5 (EC 3.5.1.4), encoded by MTH_RS08675.

trehalose biosynthesis I
- UDP-glucose + D-glucose-6-phosphate <=> UDP + Trehalose 6-phosphate in the cytosol. UDPglucose:D-glucose-6-phosphate 1-alpha-D-glucosyltransferase (EC 2.4.1.15), encoded by MTH_RS08430.

superpathway of histidine, purine, and pyrimidine biosynthesis
- S-Dihydroorotate + Ubiquinone-8 => Orotate + Ubiquinol-8 in the cytosol. (S)-dihydroorotate:quinone oxidoreductase (EC 1.3.3.1, 1.3.5.2), encoded by MTH_RS05775 and MTH_RS05780.

Transport, Outer Membrane Porin
- K+ [extracellular space] <=> K+ [cytosol]. Potassium uptake (EC 1.A.1.-.-), encoded by MTH_RS08770.

Tryptophan metabolism
- H2O + Indole-3-acetamide => NH3 + Indoleacetate in the cytosol. Indole-3-acetamide amidohydrolase (EC 3.5.1.4), encoded by MTH_RS08675.

Fatty acid activation
- ATP + CoA + octadecenoate <=> PPi + AMP + Octadecenoyl-CoA in the cytosol. fatty-acid--CoA ligase (octadecenoate), encoded by MTH_RS03060.

Nucleotide Metabolism
- AMP + Triphosphate => ADP + PPi in the cytosol. adenylate kinase (Inorganic triphosphate), no gene assigned.

Toluene degradation
- H2O + NADP + p-Hydroxybenzaldehyde => NADPH + 2 H+ + 4-Hydroxybenzoate in the cytosol. 4-Hydroxybenzaldehyde:NADP+ oxidoreductase (EC 1.2.1.7), no gene assigned.

Fatty acid synthesis
- 8 H2O + 16 NADP + 7 CO2 + 7 ACP + Octadecanoyl-ACP => 16 NADPH + 15 H+ + Acetoacetyl-ACP + 7 Malonyl-acyl-carrierprotein- in the cytosol. Fatty acid biosynthesis (n-C18:0), no gene assigned.

Cell Envelope Biosynthesis
- ACP + tetradecenoate => H2O + Tetradecenoyl-ACP in the cytosol. fatty-acyl-ACP hydrolase (EC 3.1.2.14), no gene assigned.
- ACP + hexadecenoate => H2O + Hexadecenoyl-ACP in the cytosol. fatty-acyl-ACP hydrolase (EC 3.1.2.14), no gene assigned.

L-lysine biosynthesis I
- Pyruvate + L-Aspartate4-semialdehyde => 2 H2O + H+ + Dihydrodipicolinate in the cytosol. L-Aspartate-4-semialdehyde hydro-lyase (adding pyruvate and cyclizing) (EC 4.2.1.52), no gene assigned.

Nucleotides and nucleic acids
- CO2 + H2O2 + H+ + Allantoin => 2 H2O + O2 + Urate in the cytosol. uricase (EC 1.7.3.3), no gene assigned.

Transport, Inner Membrane
- Mn2+ [extracellular space] + H+ [extracellular space] => Mn2+ [cytosol] + H+ [cytosol]. manganese transport in via proton symport (EC 2.A.55.-.-), no gene assigned.
- D-Glucose [extracellular space] + Phosphoenolpyruvate [cytosol] => Pyruvate [cytosol] + D-glucose-6-phosphate [cytosol]. D-glucose transport via PEP:Pyr PTS, no gene assigned.

Alternate Carbon Metabolism
- CO2 + 2 NH3 + Ureidoglycolate => 2 H2O + 2 H+ + Allantoate in the cytosol. allantoate amidohydrolase (EC 3.5.3.9), no gene assigned.
- 2 H+ + UMP + N-Acetyl-D-glucosamine1-phosphate => H2O + UDP-N-acetylglucosamine in the cytosol. UDP-N-acetyl-D-glucosamine pyrophosphohydrolase (periplasm) (EC 3.6.1.45), no gene assigned.

superpathway of (Kdo)2-lipid A biosynthesis
- D-Ribulose5-phosphate => D-Arabinose5-phosphate in the cytosol. D-arabinose-5-phosphate aldose-ketose-isomerase (EC 5.3.1.13), no gene assigned.

Carbon fixation in photosynthetic organisms
- D-fructose-6-phosphate + Glyceraldehyde3-phosphate => D-Xylulose5-phosphate + D-Erythrose4-phosphate in the cytosol. D-Fructose 6-phosphate:D-glyceraldehyde-3-phosphate glycolaldehyde transferase (EC 2.2.1.1), no gene assigned.
- Phosphate + D-fructose-6-phosphate => H2O + Acetylphosphate + D-Erythrose4-phosphate in the cytosol. D-fructose-6-phosphate D-erythrose-4-phosphate-lyase (adding phosphate; acetyl-phosphate-forming) (EC 4.1.2.22), no gene assigned.

formaldehyde assimilation I (serine pathway)
- Formaldehyde + Tetrahydrofolate => H2O + 5-10-Methylenetetrahydrofolate in the cytosol. formaldehyde thf binding, no gene assigned.

Lipid A-core biosynthesis (E. coli K-12)
- 3 H+ + kdo2-lipid a + ADP-L-glycero-D-manno-heptose => ADP + heptosyl-kdo2-lipidA in the cytosol. heptosyltransferase I (LPS core synthesis) (EC 2.4.-.-), no gene assigned.
- ADP-L-glycero-D-manno-heptose + heptosyl-kdo2-lipidA => ADP + heptosyl-heptosyl-kdo2-lipidA in the cytosol. heptosyltransferase II (LPS core synthesis) (EC 2.-.-.-), no gene assigned.

D-Alanine metabolism
- ATP + 2 D-Alanine => ADP + Phosphate + H+ + Ala-Ala in the cytosol. D-AlanineD-Alanine ligase (ADP-forming) (EC 6.3.2.4), no gene assigned.

Sulfur metabolism
- Sulfate + 3 H+ + 2 Cytochrome c2+ => H2O + Sulfite + 2 Cytochrome c3+ in the cytosol. Sulfite:ferricytochrome-c oxidoreductase (EC 1.8.2.1), no gene assigned.
- 3 NADPH + 3 H+ + Sulfite => 3 H2O + 3 NADP + H2S in the cytosol. hydrogen-sulfide:NADP+ oxidoreductase (EC 1.8.1.2, 1.8.2.2), no gene assigned.

mixed acid fermentation
- Formate + H+ => CO2 + H2 in the cytosol. Formate-hydrogen lyase, no gene assigned.

Fatty Acid Metabolism
- 2 H2O + NADP + Octadecenoyl-CoA => NADPH + O2 + 2 H+ + strcoa in the cytosol. stearoyl-CoA desaturase (n-C18:0CoA -> n-C18:1CoA), no gene assigned.
- 7 NADH + PPi + AMP + 8 Acetyl-CoA + 2 H+ + 6 FADH2 => 7 H2O + ATP + 7 NAD + 8 CoA + 6 FAD + hexadecenoate in the cytosol. Fatty acid oxidation (n-C16:1), no gene assigned.

superpathway of purines degradation in plants
- NH3 + Xanthosine => H2O + H+ + Guanosine in the cytosol. Guanosine aminohydrolase (EC 3.5.4.15), no gene assigned.

Valine, leucine, and isoleucine metabolism
- NAD + 2-Isopropylmalate => NADH + CO2 + 4MOP in the cytosol. 3-isopropylmalate dehydrogenase, no gene assigned.

L-leucine degradation I
- NAD + CoA + 4MOP => NADH + CO2 + Isovaleryl-CoA in the cytosol. 4-methyl-2-oxopentanoate:NAD+ oxidoreductase (CoA-mehtylpropanoylating) (EC 1.2.1.25), no gene assigned.

Taurine and hypotaurine metabolism
- CoA + Acetylphosphate => Phosphate + Acetyl-CoA in the cytosol. acetyl-CoA:phosphate acetyltransferase (EC 2.3.1.8), no gene assigned.

L-isoleucine degradation I
- NAD + CoA + 3MOP => NADH + CO2 + 2-Methylbutyryl-CoA in the cytosol. (S)-3-methyl-2-oxopentanoate:NAD+ 2-oxidoreductase (CoA-methylbutanoylating) (EC 1.2.1.-, 1.2.1.25), no gene assigned.

C5-Branched dibasic acid metabolism
- CoA + H+ + 2-Hydroxyglutarate => H2O + Glyoxalate + Propionyl-CoA in the cytosol. propanoyl-CoA:glyoxylate C-propanoyltransferase (thioester-hydrolysing, 2-carboxyethyl-forming) (EC 2.3.3.11), no gene assigned.

L-glutamate degradation V (via hydroxyglutarate)
- NADH + 2-Oxoglutarate + H+ => NAD + 2-Hydroxyglutarate in the cytosol. rxn11732 (EC 1.1.1.95), no gene assigned.

Caffeine metabolism
- H2O + NADP + Formaldehyde + XAN => NADPH + O2 + H+ + 3-Methylxanthine in the cytosol. rxn07758 (EC 1.13.12.-), no gene assigned.
- H2O + NADP + Formaldehyde + 3-Methylxanthine => NADPH + O2 + H+ + Theophylline in the cytosol. rxn07764 (EC 1.13.12.-), no gene assigned.

superpathway of purine nucleotides de novo biosynthesis II
- ATP + Formate + GAR => ADP + Phosphate + H+ + N-Formyl-GAR in the cytosol. glycinamide ribonucleotide transformylase (EC 2.1.2.-), no gene assigned.

beta-Alanine metabolism
- L-Aspartate + H+ => CO2 + beta-Alanine in the cytosol. L-aspartate 1-carboxy-lyase (beta-alanine-forming) (EC 4.1.1.11, 4.1.1.15), no gene assigned.

Teichoic acid biosynthesis
- Isopentenyldiphosphate + all-trans-Hexaprenyl diphosphate => PPi + H+ + all-trans-Heptaprenyl diphosphate in the cytosol. trans-hexaprenyltranstransferase (EC 2.5.1.-, 2.5.1.30), no gene assigned.